Pathway: Basal transcription factors - Sorghum bicolor (sorghum)
KEGG pathway sbi03022
Organism: Sorghum bicolor (sorghum) (Eukaryotes > Plants > Monocots > Grass family)
The steps and any description are KEGG's general ones. This genome's genes are matched to them by orthology.
Class: Genetic Information Processing > Transcription

Genes:
  8071743: LOW QUALITY PROTEIN: transcription initiation factor IIA subunit 1 [K03122]
  8067879: transcription initiation factor IIA subunit 2 [K03123]
  8074132: transcription initiation factor IIA subunit 2 [K03123]
  8054252: plant-specific TFIIB-related protein 1 [K03124]
  8061097: transcription initiation factor IIB-2 [K03124]
  8063057: transcription initiation factor IIB [K03124]
  8069006: transcription initiation factor IIB [K03124]
  8056767: TATA-box-binding protein 2 [K03120]
  8064878: TATA-binding protein 2 isoform X1 [K03120]
  8065850: TATA-box-binding protein 1 [K03120]
  8086107: TATA-box-binding protein 2 [K03120]
  8069327: transcription initiation factor TFIID subunit 1 isoform X1 [K03125; EC 2.3.1.48, 2.7.11.1]
  8055807: transcription initiation factor TFIID subunit 2 [K03128]
  8054955: transcription initiation factor TFIID subunit 7 [K03132]
  8077195: transcription initiation factor TFIID subunit 7 [K03132]
  8084207: transcription initiation factor TFIID subunit 8 [K14649]
  8056189: transcription initiation factor TFIID subunit 10 isoform X1 [K03134]
  8060290: transcription initiation factor TFIID subunit 10 isoform X1 [K03134]
  110431215: transcription initiation factor TFIID subunit 5 [K03130]
  8056565: transcription initiation factor TFIID subunit 4b [K03129]
  8063215: transcription initiation factor TFIID subunit 4b isoform X1 [K03129]
  8058943: transcription initiation factor TFIID subunit 12 [K03126]
  8060089: transcription initiation factor TFIID subunit 12b isoform X1 [K03126]
  110431610: transcription initiation factor TFIID subunit 6-like [K03131]
  8068710: transcription initiation factor TFIID subunit 6 isoform X1 [K03131]
  8080424: transcription initiation factor TFIID subunit 9 [K03133]
  8068019: transcription initiation factor TFIID subunit 11 [K03135]
  8086326: transcription initiation factor TFIID subunit 13 [K03127]
  8067870: transcription initiation factor IIE subunit alpha [K03136]
  8072318: uncharacterized protein LOC8072318 [K03137]
  8082027: general transcription factor IIE subunit 2 [K03137]
  8054334: transcription initiation factor IIF subunit alpha isoform X2 [K03138]
  8080095: general transcription factor IIF subunit 2 [K03139; EC 5.6.2.-]
  8076584: probable RNA polymerase II transcription factor B subunit 1-1 [K03141]
  8064457: general transcription factor IIH subunit 2 [K03142]
  110434936: RNA polymerase II transcription factor B subunit 4 [K03143]
  8085882: RNA polymerase II transcription factor B subunit 2 [K03144]
  8063093: DNA repair helicase XPB1 isoform X2 [K10843; EC 5.6.2.4]
  8075957: DNA repair helicase XPD [K10844; EC 5.6.2.3]
  8062717: RNA polymerase II transcription factor B subunit 5 [K10845]
  8068656: RNA polymerase II transcription factor B subunit 5 [K10845]
  8076855: cyclin-dependent kinase D-1 isoform X1 [K02202; EC 2.7.11.22, 2.7.11.23]
  8062440: RNA polymerase II transcription factor B subunit 3 isoform X2 [K10842]
  8072575: uncharacterized protein LOC8072575 [K10842]
  8060506: cyclin-H1-1 isoform X1 [K06634]
